L-histidine biosynthesis in Neolewinella aquimaris

Class: Amino-acid biosynthesis. Proteins placed by automatic annotation (unreviewed entries).

Sub-pathway: L-histidine from 5-phospho-alpha-D-ribose 1-diphosphate
Step 1 of 9: ATP phosphoribosyltransferase (EC 2.4.2.17). Genes: hisG (GGR28_002908, A0A840EE96)
  1-(5-phospho-beta-D-ribosyl)-ATP + diphosphate = 5-phospho-alpha-D-ribose 1-diphosphate + ATP [RHEA:18473]
Step 3 of 9: phosphoribosyl-AMP cyclohydrolase (EC 3.5.4.19); phosphoribosyl-ATP diphosphatase (EC 3.6.1.31). Genes: hisI (GGR28_002164, A0A840ECL2)
  1-(5-phospho-beta-D-ribosyl)-5'-AMP + H2O = 1-(5-phospho-beta-D-ribosyl)-5-[(5-phospho-beta-D-ribosylamino)methylideneamino]imidazole-4-carboxamide [RHEA:20049]
  1-(5-phospho-beta-D-ribosyl)-ATP + H2O = 1-(5-phospho-beta-D-ribosyl)-5'-AMP + diphosphate + H(+) [RHEA:22828]
Step 4 of 9: 1-(5-phosphoribosyl)-5-[(5-phosphoribosylamino)methylideneamino]imidazole-4-carboxamide isomerase (EC 5.3.1.16). Genes: hisA (GGR28_001703, A0A840EDS2)
  1-(5-phospho-beta-D-ribosyl)-5-[(5-phospho-beta-D-ribosylamino)methylideneamino]imidazole-4-carboxamide = 5-[(5-phospho-1-deoxy-D-ribulos-1-ylimino)methylamino]-1-(5-phospho-beta-D-ribosyl)imidazole-4-carboxamide [RHEA:15469]
Step 5 of 9: imidazole glycerol-phosphate synthase (EC 4.3.2.10). Genes: hisF (GGR28_002166, A0A840E2U8)
  5-[(5-phospho-1-deoxy-D-ribulos-1-ylimino)methylamino]-1-(5-phospho-beta-D-ribosyl)imidazole-4-carboxamide + L-glutamine = D-erythro-1-(imidazol-4-yl)glycerol 3-phosphate + 5-amino-1-(5-phospho-beta-D-ribosyl)imidazole-4-carboxamide + L-glutamate + H(+) [RHEA:24793]
Step 5 of 9: imidazole glycerol-phosphate synthase (EC 4.3.2.10); glutaminase (EC 3.5.1.2). Genes: hisH (GGR28_001481, A0A840E018)
  5-[(5-phospho-1-deoxy-D-ribulos-1-ylimino)methylamino]-1-(5-phospho-beta-D-ribosyl)imidazole-4-carboxamide + L-glutamine = D-erythro-1-(imidazol-4-yl)glycerol 3-phosphate + 5-amino-1-(5-phospho-beta-D-ribosyl)imidazole-4-carboxamide + L-glutamate + H(+) [RHEA:24793]
  L-glutamine + H2O = L-glutamate + NH4(+) [RHEA:15889]
Step 6 of 9: imidazoleglycerol-phosphate dehydratase (EC 4.2.1.19); histidinol-phosphatase (EC 3.1.3.15). Genes: hisB (GGR28_002911, A0A840E526)
  D-erythro-1-(imidazol-4-yl)glycerol 3-phosphate = 3-(imidazol-4-yl)-2-oxopropyl phosphate + H2O [RHEA:11040]
  L-histidinol phosphate + H2O = L-histidinol + phosphate [RHEA:14465]
Step 7 of 9: histidinol-phosphate transaminase (EC 2.6.1.9). Genes: hisC (GGR28_002910, A0A840E5D7)
  L-histidinol phosphate + 2-oxoglutarate = 3-(imidazol-4-yl)-2-oxopropyl phosphate + L-glutamate [RHEA:23744]
Step 8 of 9: histidinol-phosphatase (EC 3.1.3.15). Genes: GGR28_002430 (A0A840E776)
  L-histidinol phosphate + H2O = L-histidinol + phosphate [RHEA:14465]
Step 9 of 9: histidinol dehydrogenase (EC 1.1.1.23). Genes: hisD (GGR28_002909, A0A840EEQ1)
  L-histidinol + 2 NAD(+) + H2O = L-histidine + 2 NADH + 3 H(+) [RHEA:20641]
